Phosphatidylethanolamine biosynthesis in Ceratocystis platani

Class: Phospholipid metabolism. Proteins placed by automatic annotation (unreviewed entries).

Sub-pathway: phosphatidylethanolamine from CDP-diacylglycerol
Step 1 of 2: CDP-diacylglycerol--serine O-phosphatidyltransferase (EC 2.7.8.8). Genes: pps1 (CFO_g839, A0A0F8BW60)
  a CDP-1,2-diacyl-sn-glycerol + L-serine = a 1,2-diacyl-sn-glycero-3-phospho-L-serine + CMP + H(+) [RHEA:16913]
Step 2 of 2: phosphatidylserine decarboxylase (EC 4.1.1.65). Genes: psd3 (CFO_g4843, A0A0F8AXG7)
  a 1,2-diacyl-sn-glycero-3-phospho-L-serine + H(+) = a 1,2-diacyl-sn-glycero-3-phosphoethanolamine + CO2 [RHEA:20828]

Not placed at a step:
Other members. Genes: Pcyt2 (CFO_g3599, A0A0F8CTL5)
